# Glycosylphosphatidylinositol (GPI)-anchor biosynthesis - Aspergillus nidulans
KEGG pathway ani00563
Organism: Aspergillus nidulans (Eukaryotes > Fungi > Ascomycetes > Eurotiomycetes)
Derived from the reference map by orthology, which does not show that the pathway is active here.
Class: Metabolism > Glycan biosynthesis and metabolism

Cell surface proteins can be attached to the cell membrane via the glycolipid structure called glycosylphosphatidylinositol (GPI) anchor. Hundreds of GPI-anchored proteins have been identified in many eukaryotes ranging from protozoa and fungi to mammals. All protein-linked GPI anchors share a common core structure, characterized by the substructure Man (a1-4) GlcN (a1-6) myo-inositol-1P-lipid. Biosynthesis of GPI anchors proceeds in three stages: (i) preassembly of a GPI precursor in the ER membrane, (ii) attachment of the GPI to the C-terminus of a newly synthesized protein in the lumen of the ER, and (iii) lipid remodeling and/or carbohydrate side-chain modifications in the ER and the Golgi. Defects of GPI anchor biosynthesis gene result in a genetic disorder, paroxysmal nocturnal hemoglobinuria.

## GPI-anchor remodeling (module M00983, partly present)
Step 1: C22970 => C22971. C22970 + H2O <=> C22971 + Hexadecanoic acid (R13398, EC 3.-.-.-). Catalysed by GPI inositol-deacylase: ANIA_06702.
Step 2: C22971 => C22963. C22971 + H2O <=> C22963 + Ethanolamine phosphate (R13399, EC 3.1.-.-). Catalysed by ethanolamine phosphate phosphodiesterase: ANIA_01796, ANIA_04495.
Step 3: C22963 => C22964. C22963 + H2O <=> C22964 + Unsaturated fatty acid (R13394, EC 3.1.1.-). Catalysed by post-GPI attachment to proteins factor 3: ANIA_04235.
Step 4: C22964 => C22965. Reaction R13396. No gene is listed for this step.

## Further reactions
- 1-Phosphatidyl-D-myo-inositol => (GlcNAc)1 (Ino-P)1. UDP-N-acetyl-D-glucosamine + 1-Phosphatidyl-D-myo-inositol <=> UDP + G00143 (R05916, EC 2.4.1.198). Catalysed by phosphatidylinositol N-acetylglucosaminyltransferase subunit A: ANIA_00636; phosphatidylinositol N-acetylglucosaminyltransferase subunit C: ANIA_11232, ANIA_11233; phosphatidylinositol N-acetylglucosaminyltransferase subunit Q: ANIA_10611; phosphatidylinositol N-acetylglucosaminyltransferase subunit P: ANIA_08070; dolichol phosphate-mannose biosynthesis regulatory protein: ANIA_11234.
- (GlcNAc)1 (Ino-P)1 => (GlcN)1 (Ino-P)1. G00143 + H2O <=> G00144 + Acetate (R05917, EC 3.5.1.89). Catalysed by N-acetylglucosaminylphosphatidylinositol deacetylase: ANIA_00049.
- (GlcN)1 (Ino-P)1 => (GlcN)1 (Ino(acyl)-P)1. G00144 + Palmitoyl-CoA <=> G00145 + CoA (R05918, EC 2.3.-.-). Catalysed by glucosaminylphosphatidylinositol acyltransferase: ANIA_00827.
- (GlcN)1 (Ino(acyl)-P)1 => (GlcN)1 (Ino(acyl)-P)1 (Man)1. Dolichyl phosphate D-mannose + G00145 <=> Dolichyl phosphate + G00146 (R05919, EC 2.4.1.-). Catalysed by GPI mannosyltransferase 1 subunit M: ANIA_03370.
- (GlcN)1 (Ino(acyl)-P)1 (Man)2 <=> (GlcN)1 (Ino(acyl)-P)1 (Man)2 (EtN)1 (P)1. G13128 + Phosphatidylethanolamine <=> G00148 + 1,2-Diacyl-sn-glycerol (R12351, EC 2.7.-.-). Catalysed by GPI ethanolamine phosphate transferase 1: ANIA_07049.
- (GlcN)1 (Ino(acyl)-P)1 (Man)2 (EtN)1 (P)1 => (GlcN)1 (Ino(acyl)-P)1 (Man)3 (EtN)1 (P)1. Dolichyl phosphate D-mannose + G00148 <=> Dolichyl phosphate + G00149 (R05922, EC 2.4.1.-). Catalysed by GPI mannosyltransferase 3: ANIA_01811.
- (GlcN)1 (Ino(acyl)-P)1 (Man)3 (EtN)1 (P)1 => (GlcN)1 (Ino(acyl)-P)1 (Man)3 (EtN)2 (P)2. Phosphatidylethanolamine + G00149 <=> 1,2-Diacyl-sn-glycerol + G13044 (R08107, EC 2.7.-.-). Catalysed by GPI ethanolamine phosphate transferase 3 subunit O: ANIA_06589.
- Dolichyl phosphate D-mannose + (GlcN)1 (Ino(acyl)-P)1 (Man)3 (EtN)1 (P)1 => (GlcN)1 (Ino(acyl)-P)1 (Man)4 (EtN)1 (P)1. Dolichyl phosphate D-mannose + G00149 <=> Dolichyl phosphate + G00140 (R07129, EC 2.4.1.-). Catalysed by GPI mannosyltransferase 4: ANIA_02303.
- (GlcN)1 (Ino(acyl)-P)1 (Man)4 (EtN)1 (P)1 + Phosphatidylethanolamine => (GlcN)1 (Ino(acyl)-P)1 (Man)4 (EtN)2 (P)2. Phosphatidylethanolamine + G00140 <=> 1,2-Diacyl-sn-glycerol + G00141 (R05923, EC 2.7.-.-). Catalysed by GPI ethanolamine phosphate transferase 3 subunit O: ANIA_06589.
- C22972 => Hexadecanoic acid + C22966. C22972 + H2O <=> C22966 + Hexadecanoic acid (R12687, EC 3.-.-.-). Catalysed by GPI inositol-deacylase: ANIA_06702.

## Other genes on the map
- ANIA_10439: hypothetical protein [K05289]
- ANIA_10639: hypothetical protein [K05291]
- ANIA_01775: GPI-anchor transamidase subunit GPI16 [K05292]
- ANIA_03826: GPI-anchor transamidase subunit GAB1 [K05293]

## Compounds on the reference map, across all species
Palmitoyl-CoA; Ethanolamine phosphate; Phosphatidylethanolamine; 1-Phosphatidyl-D-myo-inositol; (GlcNAc)1 (Ino-P)1; (GlcN)1 (Ino-P)1; (GlcN)1 (Ino(acyl)-P)1; (GlcN)1 (Ino(acyl)-P)1 (Man)1; (GlcN)1 (Ino(acyl)-P)1 (Man)2 (EtN)1 (P)1; (GlcN)1 (Ino(acyl)-P)1 (Man)3 (EtN)1 (P)1; UDP-N-acetyl-D-glucosamine; Dolichyl phosphate D-mannose; 6-(alpha-D-glucosaminyl)-1D-myo-inositol; (GlcN)1 (Ino(acyl)-P)1 (Man)3 (EtN)2 (P)2; (GlcN)1 (Man)3 (EtN)2 (P)2 (protein)1 (Ino-P)1; (GlcN)1 (Ino(acyl)-P)1 (Man)2; (GlcN)1 (Ino(acyl)-P)1 (Man)3 (EtN)3 (P)3 (protein)1; (GlcN)1 (Man)3 (EtN)3 (P)3 (protein)1 (Ino-P)1; (GlcN)1 (Ino(acyl)-P)1 (Man)3 (EtN)3 (P)3

## Related pathways
- N-Glycan biosynthesis; Glycerophospholipid metabolism
